Wybutosine-tRNA(Phe) biosynthesis in Plasmodium vinckei petteri

Class: tRNA modification. Proteins placed by automatic annotation (unreviewed entries).

Member: tRNA 4-demethylwyosine synthase (AdoMet-dependent) (EC 4.1.3.44). Genes: PVPCR_1204060 (W7AKH1)
  N(1)-methylguanosine(37) in tRNA(Phe) + pyruvate + S-adenosyl-L-methionine = 4-demethylwyosine(37) in tRNA(Phe) + 5'-deoxyadenosine + L-methionine + CO2 + H2O [RHEA:36347]
Member: tRNA(Phe) 7-[(3-amino-3-carboxypropyl)-4-demethylwyosine(37)-N(4)]-methyltransferase (EC 2.1.1.282). Genes: PVPCR_1305640 (W7AF05)
  4-demethyl-7-[(3S)-3-amino-3-carboxypropyl]wyosine(37) in tRNA(Phe) + S-adenosyl-L-methionine = 7-[(3S)-3-amino-3-carboxypropyl]wyosine(37) in tRNA(Phe) + S-adenosyl-L-homocysteine + H(+) [RHEA:36635]
